Peptidoglycan biosynthesis in Nesterenkonia sandarakina

Class: Cell wall biogenesis. Proteins placed by automatic annotation (unreviewed entries).

Member: D-alanine--D-alanine ligase (EC 6.3.2.4). Genes: ddl (BCL67_11554, A0A2T0YF20), ddl (HNR11_001917, A0A7Z0E9D7)
  2 D-alanine + ATP = D-alanyl-D-alanine + ADP + phosphate + H(+) [RHEA:11224]
Member: UDP-N-acetylmuramate dehydrogenase (EC 1.3.1.98). Genes: murB (BCL67_10253, A0A2T0YRW1), murB (HNR11_000476, A0A7Z0E6H3), murB (HNR11_001969, A0A7Z0J3N8)
  UDP-N-acetyl-alpha-D-muramate + NADP(+) = UDP-N-acetyl-3-O-(1-carboxyvinyl)-alpha-D-glucosamine + NADPH + H(+) [RHEA:12248]
Member: glutamate racemase (EC 5.1.1.3). Genes: murI (BCL67_101249, A0A2T0YT09), murI (HNR11_002455, A0A7Z0EA68)
  L-glutamate = D-glutamate [RHEA:12813]
Member: UDP-N-acetylmuramoyl-L-alanine--D-glutamate ligase (EC 6.3.2.9). Genes: murD (BCL67_11174, A0A2T0YHN5), murD (HNR11_001843, A0A7Z0EAA4)
  UDP-N-acetyl-alpha-D-muramoyl-L-alanine + D-glutamate + ATP = UDP-N-acetyl-alpha-D-muramoyl-L-alanyl-D-glutamate + ADP + phosphate + H(+) [RHEA:16429]
Member: UDP-N-acetylglucosamine 1-carboxyvinyltransferase (EC 2.5.1.7). Genes: murA (BCL67_11557, A0A2T0YEY4), murA (HNR11_001914, A0A7Z0EA14)
  phosphoenolpyruvate + UDP-N-acetyl-alpha-D-glucosamine = UDP-N-acetyl-3-O-(1-carboxyvinyl)-alpha-D-glucosamine + phosphate [RHEA:18681]
Member: UDP-N-acetylmuramate--L-alanine ligase (EC 6.3.2.8). Genes: murC (BCL67_11177, A0A2T0YHR2), murC (HNR11_001846, A0A7Z0EAG2)
  UDP-N-acetyl-alpha-D-muramate + L-alanine + ATP = UDP-N-acetyl-alpha-D-muramoyl-L-alanine + ADP + phosphate + H(+) [RHEA:23372]
Member: UDP-N-acetylmuramoyl-tripeptide--D-alanyl-D-alanine ligase (EC 6.3.2.10). Genes: murF (BCL67_11172, A0A2T0YHN7), murF (HNR11_001841, A0A7Z0E931)
  D-alanyl-D-alanine + UDP-N-acetyl-alpha-D-muramoyl-L-alanyl-gamma-D-glutamyl-meso-2,6-diaminopimelate + ATP = UDP-N-acetyl-alpha-D-muramoyl-L-alanyl-gamma-D-glutamyl-meso-2,6-diaminopimeloyl-D-alanyl-D-alanine + ADP + phosphate + H(+) [RHEA:28374]
Member: phospho-N-acetylmuramoyl-pentapeptide-transferase (EC 2.7.8.13). Genes: mraY (BCL67_11173, A0A2T0YHW4), mraY (HNR11_001842, A0A7Z0E996)
  UDP-N-acetyl-alpha-D-muramoyl-L-alanyl-gamma-D-glutamyl-meso-2,6-diaminopimeloyl-D-alanyl-D-alanine + di-trans,octa-cis-undecaprenyl phosphate = di-trans,octa-cis-undecaprenyl diphospho-N-acetyl-alpha-D-muramoyl-L-alanyl-D-glutamyl-meso-2,6-diaminopimeloyl-D-alanyl-D-alanine + UMP [RHEA:28386]
Member: undecaprenyldiphospho-muramoylpentapeptide beta-N-acetylglucosaminyltransferase (EC 2.4.1.227). Genes: murG (BCL67_11176, A0A2T0YHN4), murG (HNR11_001845, A0A7Z0E998)
  di-trans,octa-cis-undecaprenyl diphospho-N-acetyl-alpha-D-muramoyl-L-alanyl-D-glutamyl-meso-2,6-diaminopimeloyl-D-alanyl-D-alanine + UDP-N-acetyl-alpha-D-glucosamine = di-trans,octa-cis-undecaprenyl diphospho-[N-acetyl-alpha-D-glucosaminyl-(1->4)]-N-acetyl-alpha-D-muramoyl-L-alanyl-D-glutamyl-meso-2,6-diaminopimeloyl-D-alanyl-D-alanine + UDP + H(+) [RHEA:31227]
Member: lipid II isoglutaminyl synthase (glutamine-hydrolyzing) (EC 6.3.5.13); glutaminase (EC 3.5.1.2). Genes: gatD (BCL67_1216, A0A2T0YCE3), gatD (HNR11_000953, A0A7Z0E7P3)
  beta-D-GlcNAc-(1->4)-Mur2Ac(oyl-L-Ala-gamma-D-Glu-L-Lys-D-Ala-D-Ala)-di-trans,octa-cis-undecaprenyl diphosphate + L-glutamine + ATP + H2O = beta-D-GlcNAc-(1->4)-Mur2Ac(oyl-L-Ala-D-isoglutaminyl-L-Lys-D-Ala-D-Ala)-di-trans,octa-cis-undecaprenyl diphosphate + L-glutamate + ADP + phosphate + H(+) [RHEA:57928]
  L-glutamine + H2O = L-glutamate + NH4(+) [RHEA:15889]
Member: lipid II isoglutaminyl synthase (glutamine-hydrolyzing) (EC 6.3.5.13). Genes: murT (HNR11_000954, A0A7Z0E871)
  beta-D-GlcNAc-(1->4)-Mur2Ac(oyl-L-Ala-gamma-D-Glu-L-Lys-D-Ala-D-Ala)-di-trans,octa-cis-undecaprenyl diphosphate + L-glutamine + ATP + H2O = beta-D-GlcNAc-(1->4)-Mur2Ac(oyl-L-Ala-D-isoglutaminyl-L-Lys-D-Ala-D-Ala)-di-trans,octa-cis-undecaprenyl diphosphate + L-glutamate + ADP + phosphate + H(+) [RHEA:57928]
  beta-D-GlcNAc-(1->4)-Mur2Ac(oyl-L-Ala-gamma-D-O-P-Glu-L-Lys-D-Ala-D-Ala)-di-trans,octa-cis-undecaprenyl diphosphate + NH4(+) = beta-D-GlcNAc-(1->4)-Mur2Ac(oyl-L-Ala-D-isoglutaminyl-L-Lys-D-Ala-D-Ala)-di-trans,octa-cis-undecaprenyl diphosphate + phosphate + H(+) [RHEA:57932]
  beta-D-GlcNAc-(1->4)-Mur2Ac(oyl-L-Ala-gamma-D-Glu-L-Lys-D-Ala-D-Ala)-di-trans,octa-cis-undecaprenyl diphosphate + ATP = beta-D-GlcNAc-(1->4)-Mur2Ac(oyl-L-Ala-gamma-D-O-P-Glu-L-Lys-D-Ala-D-Ala)-di-trans,octa-cis-undecaprenyl diphosphate + ADP [RHEA:59488]
Member: lipid II isoglutaminyl synthase (glutamine-hydrolyzing) (EC 6.3.5.13). Genes: murT (BCL67_1217, A0A2T0YCE9)
  beta-D-GlcNAc-(1->4)-Mur2Ac(oyl-L-Ala-gamma-D-Glu-L-Lys-D-Ala-D-Ala)-di-trans,octa-cis-undecaprenyl diphosphate + L-glutamine + ATP + H2O = beta-D-GlcNAc-(1->4)-Mur2Ac(oyl-L-Ala-D-isoglutaminyl-L-Lys-D-Ala-D-Ala)-di-trans,octa-cis-undecaprenyl diphosphate + L-glutamate + ADP + phosphate + H(+) [RHEA:57928]
  beta-D-GlcNAc-(1->4)-Mur2Ac(oyl-L-Ala-gamma-D-Glu-L-Lys-D-Ala-D-Ala)-di-trans,octa-cis-undecaprenyl diphosphate + ATP = beta-D-GlcNAc-(1->4)-Mur2Ac(oyl-L-Ala-gamma-D-O-P-Glu-L-Lys-D-Ala-D-Ala)-di-trans,octa-cis-undecaprenyl diphosphate + ADP [RHEA:59488]
  beta-D-GlcNAc-(1->4)-Mur2Ac(oyl-L-Ala-gamma-D-O-P-Glu-L-Lys-D-Ala-D-Ala)-di-trans,octa-cis-undecaprenyl diphosphate + NH4(+) = beta-D-GlcNAc-(1->4)-Mur2Ac(oyl-L-Ala-D-isoglutaminyl-L-Lys-D-Ala-D-Ala)-di-trans,octa-cis-undecaprenyl diphosphate + phosphate + H(+) [RHEA:57932]
Other members. Genes: murE (BCL67_11171, A0A2T0YHN8), murE (HNR11_001840, A0A7Z0E930)
